Pathway: Lysine degradation - Neisseria perflava
KEGG pathway npf00310
Organism: Neisseria perflava (Prokaryotes > Bacteria > Betaproteobacteria > Neisseria)
The steps and any description are KEGG's general ones. This genome's genes are matched to them by orthology.
Class: Metabolism > Amino acid metabolism

## Reactions
5-Oxopentanoate <=> Glutarate. 5-Oxopentanoate + NAD+ + H2O <=> Glutarate + NADH + H+ (R02401, EC 1.2.1.20). Catalysed by succinate-semialdehyde dehydrogenase / glutarate-semialdehyde dehydrogenase: LPB400_06675.
[Dihydrolipoyllysine-residue succinyltransferase] S-glutaryldihydrolipoyllysine => Glutaryl-CoA. Glutaryl-CoA + Enzyme N6-(dihydrolipoyl)lysine <=> CoA + [Dihydrolipoyllysine-residue succinyltransferase] S-glutaryldihydrolipoyllysine (R02571, EC 2.3.1.61). Catalysed by 2-oxoglutarate dehydrogenase E2 component (dihydrolipoamide succinyltransferase): odhB (LPB400_04010).
Enzyme N6-(dihydrolipoyl)lysine => Enzyme N6-(lipoyl)lysine. Enzyme N6-(dihydrolipoyl)lysine + NAD+ <=> Enzyme N6-(lipoyl)lysine + NADH + H+ (R07618, EC 1.8.1.4). Catalysed by dihydrolipoyl dehydrogenase: lpdA (LPB400_04015), lpdA (LPB400_07480), LPB400_08570.
4-Trimethylammoniobutanal => 4-Trimethylammoniobutanoate. 4-Trimethylammoniobutanal + NAD+ + H2O <=> 4-Trimethylammoniobutanoate + NADH + H+ (R03283, EC 1.2.1.3). Catalysed by aldehyde dehydrogenase (NAD+): LPB400_04670.
